Alpha-ribazole biosynthesis in Streptomyces spongiae

Class: Nucleoside biosynthesis. Proteins placed by automatic annotation (unreviewed entries).

Sub-pathway: alpha-ribazole from 5,6-dimethylbenzimidazole
Step 1 of 2: nicotinate-nucleotide--dimethylbenzimidazole phosphoribosyltransferase (EC 2.4.2.21). Genes: cobT (FNH08_38475, A0A5N8XUV3)
  5,6-dimethylbenzimidazole + nicotinate beta-D-ribonucleotide = alpha-ribazole 5'-phosphate + nicotinate + H(+) [RHEA:11196]
